TRNA-queuosine biosynthesis in Roseivivax sediminis

Class: tRNA modification. Proteins placed by automatic annotation (unreviewed entries).

Member: tRNA-guanosine(34) preQ1 transglycosylase (EC 2.4.2.29). Genes: tgt (SAMN04515678_11368, A0A1I2CDC5)
  7-aminomethyl-7-carbaguanine + guanosine(34) in tRNA = 7-aminomethyl-7-carbaguanosine(34) in tRNA + guanine [RHEA:24104]
Member: S-adenosylmethionine:tRNA ribosyltransferase-isomerase (EC 2.4.99.17). Genes: queA (SAMN04515678_106234, A0A1I1Y143)
  7-aminomethyl-7-carbaguanosine(34) in tRNA + S-adenosyl-L-methionine = epoxyqueuosine(34) in tRNA + adenine + L-methionine + 2 H(+) [RHEA:32155]
Member: epoxyqueuosine reductase (EC 1.17.99.6). Genes: queG (SAMN04515678_110114, A0A1I2AXW9)
  epoxyqueuosine(34) in tRNA + AH2 = queuosine(34) in tRNA + A + H2O [RHEA:32159]
